Homologous recombination - Dialister sp. UW_FK_DIAL1_1
KEGG pathway diu03440
Organism: Dialister sp. UW_FK_DIAL1_1 (Prokaryotes > Bacteria > other Bacillota > Dialister)
Genes are placed on KEGG's reference pathway by orthology. The organism may not use every step.
Only part of this genome's gene assignments is listed here.
Class: Genetic Information Processing > Replication and repair

## Genes
  pnp (ACFWUL_04145): polyribonucleotide nucleotidyltransferase [K00962; EC 2.7.7.8]
  ruvC (ACFWUL_02950): crossover junction endodeoxyribonuclease RuvC [K01159; EC 3.1.21.10]
  dnaB (ACFWUL_09955): replicative DNA helicase [K02314; EC 5.6.2.3]
  ACFWUL_06095: DNA primase [K02316; EC 2.7.7.101]
  dnaE (ACFWUL_02890): DNA polymerase III subunit alpha [K02337; EC 2.7.7.7]
  ruvB (ACFWUL_02960): holliday junction DNA helicase RuvB [K03551; EC 5.6.2.4]
  recA (ACFWUL_05830): recombination protein RecA [K03553]
  recX (ACFWUL_05825): regulatory protein [K03565]
  recF (ACFWUL_10975): DNA replication and repair protein RecF [K03629]
  recN (ACFWUL_06730): DNA repair protein RecN (Recombination protein N) [K03631]
  recG (ACFWUL_08570): ATP-dependent DNA helicase RecG [K03655; EC 5.6.2.4]
  recJ (ACFWUL_06280): single-stranded-DNA-specific exonuclease [K07462; EC 3.1.-.-]
